Organism: Cucumis sativus L.
Source: MapMan bin assignment (PLAZA 5.0)

Genes assigned to this bin (2):
- CsaV3_UNG210330
- CsaV3_5G015950

MapMan bin: Cellular respiration > oxidative phosphorylation > NADH dehydrogenase complex > module Q (electron output) > component NQO5
Identifier: 2.4.1.2.2
Parent bin: Cellular respiration > oxidative phosphorylation > NADH dehydrogenase complex > module Q (electron output)
